TRNA-queuosine biosynthesis in Sinomicrobium pectinilyticum

Class: tRNA modification. Proteins placed by automatic annotation (unreviewed entries).

Member: tRNA-guanosine(34) preQ1 transglycosylase (EC 2.4.2.29). Genes: tgt (ED312_05155, A0A3N0ET93)
  7-aminomethyl-7-carbaguanine + guanosine(34) in tRNA = 7-aminomethyl-7-carbaguanosine(34) in tRNA + guanine [RHEA:24104]
Member: S-adenosylmethionine:tRNA ribosyltransferase-isomerase (EC 2.4.99.17). Genes: queA (ED312_16520, A0A3N0E4N3)
  7-aminomethyl-7-carbaguanosine(34) in tRNA + S-adenosyl-L-methionine = epoxyqueuosine(34) in tRNA + adenine + L-methionine + 2 H(+) [RHEA:32155]
Member: epoxyqueuosine reductase (EC 1.17.99.6). Genes: queG (ED312_02620, A0A3N0EZZ5)
  epoxyqueuosine(34) in tRNA + AH2 = queuosine(34) in tRNA + A + H2O [RHEA:32159]
